Organism: Gossypium hirsutum
Source: MapMan bin assignment (PLAZA 5.0)

Genes assigned to this bin (1):
- Gohir.A13G079000

MapMan bin: Secondary metabolism > terpenoids > terpene biosynthesis > isopentenyl phosphate kinase
Identifier: 9.1.4.1
Parent bin: Secondary metabolism > terpenoids > terpene biosynthesis
